Peptidoglycan recycling in Caballeronia arvi

Class: Cell wall biogenesis. Proteins placed by automatic annotation (unreviewed entries).

Member: anhydro-N-acetylmuramic acid kinase (EC 2.7.1.170). Genes: anmK (AWB74_03537, A0A158J908)
  1,6-anhydro-N-acetyl-beta-muramate + ATP + H2O = N-acetyl-D-muramate 6-phosphate + ADP + H(+) [RHEA:24952]
Member: UDP-N-acetylmuramate L-alanyl-gamma-D-glutamyl-meso-2,6-diaminoheptanedioate ligase (EC 6.3.2.45). Genes: mpl (AWB74_07812, A0A158KZX2)
  UDP-N-acetyl-alpha-D-muramate + L-alanyl-gamma-D-glutamyl-meso-2,6-diaminopimelate + ATP = UDP-N-acetyl-alpha-D-muramoyl-L-alanyl-gamma-D-glutamyl-meso-2,6-diaminopimelate + ADP + phosphate + H(+) [RHEA:29563]
Other members. Genes: nagZ (AWB74_04588, A0A158JYZ4)
